Ttc38
Organism: Rattus norvegicus (translated from human by orthology)
Identifier: D4ACL2

Regulation collected from pathway and interaction resources:
- E2f4 regulates transcription of Ttc38 [HTRIdb; PMID 17531812]